One subsystem of Bipolaris_sorokiniana_COBRApy_compatible (JorgeAEP/JorgeEspejel_MasterThesis), a genome-scale metabolic model of Bipolaris sorokiniana: 98 reactions and 67 genes.

reaction | equation | compartment | EC | gene rule | PMID
ATP phosphohydrolase | H2O + ATP <=> ADP + Orthophosphate | system | 3.6.1.5, 3.6.1.8, 3.6.1.15, 3.6.1.- | COCSADRAFT_214433 or COCSADRAFT_316336 | -
ATP diphosphohydrolase (diphosphate-forming); | H2O + ATP <=> Diphosphate + AMP | system | 3.6.1.8, 3.6.1.9, 4.2.1.186 | COCSADRAFT_120120 | -
ATP diphosphate-lyase (cyclizing; 3',5'-cyclic-AMP-forming) | ATP <=> Diphosphate + 3',5'-Cyclic AMP | system | 4.6.1.1 | COCSADRAFT_296563 | -
adenosine 3',5'-phosphate 5'-nucleotidohydrolase | H2O + 3',5'-Cyclic AMP <=> AMP | system | 3.1.4.17, 3.1.4.53 | COCSADRAFT_305722 | -
ADP phosphohydrolase | H2O + ADP <=> Orthophosphate + AMP | system | 3.6.1.5 | COCSADRAFT_214433 or COCSADRAFT_316336 | -
ADP:ATP adenylyltransferase | ATP + ADP <=> Orthophosphate + P1,P4-Bis(5'-adenosyl)tetraphosphate | system | 2.7.7.53 | COCSADRAFT_170179 | -
P1,P4-bis(5'-adenosyl)-tetraphosphate nucleotidebisphosphohydrolase | H2O + P1,P4-Bis(5'-adenosyl)tetraphosphate <=> 2 ADP | system | 3.6.1.41 | COCSADRAFT_37662 | -
APS:ATP adenylyltransferase | ATP + Adenylyl sulfate <=> Sulfate + P1,P4-Bis(5'-adenosyl)tetraphosphate | system | 2.7.7.53 | COCSADRAFT_170179 | -
ATP:sulfate adenylyltransferase | ATP + Sulfate <=> Diphosphate + Adenylyl sulfate | system | 2.7.7.4 | COCSADRAFT_139224 | -
ATP:adenylylsulfate 3'-phosphotransferase | ATP + Adenylyl sulfate <=> ADP + 3'-Phosphoadenylyl sulfate | system | 2.7.1.25 | COCSADRAFT_39180 | -
ATP:AMP phosphotransferase | ATP + AMP <=> 2 ADP | system | 2.7.4.3 | COCSADRAFT_102093 or COCSADRAFT_82406 | -
AMP aminohydrolase | H2O + AMP <=> Ammonia + IMP | system | 3.5.4.6, 3.5.4.17 | COCSADRAFT_338729 | -
inosine 5'-triphosphate pyrophosphohydrolase | H2O + ITP <=> Diphosphate + IMP | system | 3.6.1.66 | COCSADRAFT_292260 | -
IDP phosphohydrolase; | H2O + IDP <=> Orthophosphate + IMP | system | 3.6.1.5, 3.6.1.6, 3.6.1.64 | COCSADRAFT_214433 or COCSADRAFT_316336 | -
inosine 5'-monophosphate phosphohydrolase | H2O + IMP <=> Orthophosphate + Inosine | system | 3.1.3.5, 3.1.3.99, 3.1.3.- | COCSADRAFT_32652 or COCSADRAFT_149090 or COCSADRAFT_171381 | -
adenosine aminohydrolase | H2O + Adenosine <=> Ammonia + Inosine | system | 3.5.4.4 | COCSADRAFT_116142 or COCSADRAFT_184911 | -
inosine ribohydrolase | H2O + Inosine <=> D-Ribose + Hypoxanthine | system | 3.2.2.1, 3.2.2.2 | COCSADRAFT_40171 | -
IMP:diphosphate phospho-D-ribosyltransferase | Diphosphate + IMP <=> 5-Phospho-alpha-D-ribose 1-diphosphate + Hypoxanthine | system | 2.4.2.8 | COCSADRAFT_237446 | -
AMP:diphosphate phospho-D-ribosyltransferase | Diphosphate + AMP <=> 5-Phospho-alpha-D-ribose 1-diphosphate + Adenine | system | 2.4.2.7 | COCSADRAFT_213408 | -
ATP:D-ribose-5-phosphate diphosphotransferase | ATP + D-Ribose 5-phosphate <=> AMP + 5-Phospho-alpha-D-ribose 1-diphosphate | system | 2.7.6.1 | COCSADRAFT_77679 or COCSADRAFT_167009 or COCSADRAFT_38355 | -
5-phosphoribosylamine:diphosphate phospho-alpha-D-ribosyltransferase (glutamate-amidating) | Diphosphate + L-Glutamate + 5-Phosphoribosylamine <=> H2O + L-Glutamine + 5-Phospho-alpha-D-ribose 1-diphosphate | system | 2.4.2.14 | COCSADRAFT_207761 | -
xanthosine-5'-phosphate:L-glutamine amido-ligase (AMP-forming) | H2O + ATP + L-Glutamine + Xanthosine 5'-phosphate <=> Diphosphate + AMP + L-Glutamate + GMP | system | 6.3.5.2 | COCSADRAFT_106380 | -
5'-phosphoribosylformylglycinamide:L-glutamine amido-ligase (ADP-forming) | H2O + ATP + L-Glutamine + 5'-Phosphoribosyl-N-formylglycinamide <=> ADP + Orthophosphate + L-Glutamate + 2-(Formamido)-N1-(5'-phosphoribosyl)acetamidine | system | 6.3.5.3 | COCSADRAFT_168415 | -
2-(formamido)-N1-(5-phosphoribosyl)acetamidine cyclo-ligase (ADP-forming) | ATP + 2-(Formamido)-N1-(5'-phosphoribosyl)acetamidine <=> ADP + Orthophosphate + Aminoimidazole ribotide | system | 6.3.3.1 | COCSADRAFT_32410 or COCSADRAFT_23974 | -
1-(5-phospho-D-ribosyl)-5-amino-4-imidazolecarboxylate carboxy-lyase | 1-(5-Phospho-D-ribosyl)-5-amino-4-imidazolecarboxylate <=> CO2 + Aminoimidazole ribotide | system | 4.1.1.21 | COCSADRAFT_37238 | -
GDP phosphohydrolase | H2O + GDP <=> Orthophosphate + GMP | system | 3.6.1.5, 3.6.1.6, 3.6.1.42 | COCSADRAFT_214433 or COCSADRAFT_316336 | -
ATP:GMP phosphotransferase | ATP + GMP <=> ADP + GDP | system | 2.7.4.8 | COCSADRAFT_167652 | -
GTP diphosphohydrolase (diphosphate-forming); | H2O + GTP <=> Diphosphate + GMP | system | 3.6.1.9 | COCSADRAFT_120120 | -
guanosine 5'-monophosphate phosphohydrolase | H2O + GMP <=> Orthophosphate + Guanosine | system | 3.1.3.5, 3.1.3.- | COCSADRAFT_32652 or COCSADRAFT_171381 | -
guanosine:phosphate alpha-D-ribosyltransferase | Orthophosphate + Guanosine <=> Guanine + alpha-D-Ribose 1-phosphate | system | 2.4.2.1, 2.4.2.15 | COCSADRAFT_34304 | -
GMP:diphosphate 5-phospho-alpha-D-ribosyltransferase | Diphosphate + GMP <=> 5-Phospho-alpha-D-ribose 1-diphosphate + Guanine | system | 2.4.2.8, 2.4.2.22 | COCSADRAFT_237446 | -
XMP:pyrophosphate phosphoribosyltransferase | Diphosphate + Xanthosine 5'-phosphate <=> 5-Phospho-alpha-D-ribose 1-diphosphate + Xanthine | system | 2.4.2.8, 2.4.2.22 | COCSADRAFT_237446 | -
1-(5'-phosphoribosyl)-5-amino-4-imidazolecarboxamide:pyrophosphate phosphoribosyltransferase | Diphosphate + 1-(5'-Phosphoribosyl)-5-amino-4-imidazolecarboxamide <=> 5-Phospho-alpha-D-ribose 1-diphosphate + 5-Amino-4-imidazolecarboxyamide | system | 2.4.2.7 | COCSADRAFT_213408 | -
guanine aminohydrolase | H2O + Guanine <=> Ammonia + Xanthine | system | 3.5.4.3 | COCSADRAFT_39635 | -
hypoxanthine:NAD+ oxidoreductase | H2O + NAD+ + Hypoxanthine <=> NADH + H+ + Xanthine | system | 1.17.1.4 | COCSADRAFT_105648 or COCSADRAFT_172265 | -
hypoxanthine:oxygen oxidoreductase | H2O + Oxygen + Hypoxanthine <=> Hydrogen peroxide + Xanthine | system | 1.17.3.2 | COCSADRAFT_105648 or COCSADRAFT_172265 | -
xanthine:NAD+ oxidoreductase | H2O + NAD+ + Xanthine <=> NADH + H+ + Urate | system | 1.17.1.4 | COCSADRAFT_105648 or COCSADRAFT_172265 | -
urate:oxygen oxidoreductase | H2O + Oxygen + Urate <=> Hydrogen peroxide + 5-Hydroxyisourate | system | 1.7.3.3 | COCSADRAFT_124032 | -
5-hydroxyisourate amidohydrolase | H2O + 5-Hydroxyisourate <=> 5-Hydroxy-2-oxo-4-ureido-2,5-dihydro-1H-imidazole-5-carboxylate | system | 3.5.2.17 | XP_007704531.1 or COCSADRAFT_167000 | -
xanthine:oxygen oxidoreductase | H2O + Oxygen + Xanthine <=> Hydrogen peroxide + Urate | system | 1.17.3.2 | COCSADRAFT_105648 or COCSADRAFT_172265 | -
xanthosine:orthophosphate ribosyltransferase | Orthophosphate + Xanthosine <=> Xanthine + alpha-D-Ribose 1-phosphate | system | 2.4.2.1 | COCSADRAFT_34304 | -
D-ribose 1,5-phosphomutase | alpha-D-Ribose 1-phosphate <=> D-Ribose 5-phosphate | system | 5.4.2.2, 5.4.2.7 | COCSADRAFT_124799 or COCSADRAFT_35048 | -
ADP-ribose ribophosphohydrolase | H2O + ADP-ribose <=> AMP + D-Ribose 5-phosphate | system | 3.6.1.13, 3.6.1.21, 3.6.1.53, 3.6.1.- | COCSADRAFT_37660 or COCSADRAFT_166070 or COCSADRAFT_94319 | -
adenosine:phosphate alpha-D-ribosyltransferase | Orthophosphate + Adenosine <=> Adenine + alpha-D-Ribose 1-phosphate | system | 2.4.2.1 | COCSADRAFT_34304 | -
deoxyadenosine:orthophosphate ribosyltransferase | Orthophosphate + Deoxyadenosine <=> Adenine + 2-Deoxy-D-ribose 1-phosphate | system | 2.4.2.1 | COCSADRAFT_34304 | -
adenine:NAD+ oxidoreductase | H2O + NAD+ + Adenine => NADH + H+ + 8-Hydroxyadenine | system | 1.17.1.4 | COCSADRAFT_105648 or COCSADRAFT_172265 | -
8-hydroxyadenine:NAD+ oxidoreductase | H2O + NAD+ + 8-Hydroxyadenine => NADH + H+ + 2,8-Dihydroxyadenine | system | 1.17.1.4 | COCSADRAFT_105648 or COCSADRAFT_172265 | -
8-hydroxyadenine:oxygen oxidoreductase | H2O + Oxygen + 8-Hydroxyadenine => Hydrogen peroxide + 2,8-Dihydroxyadenine | system | 1.17.3.2 | COCSADRAFT_105648 or COCSADRAFT_172265 | -
adenine:oxygen oxidoreductase | H2O + Oxygen + Adenine => Hydrogen peroxide + 8-Hydroxyadenine | system | 1.17.3.2 | COCSADRAFT_105648 or COCSADRAFT_172265 | -
deoxyguanosine:orthophosphate ribosyltransferase | Orthophosphate + Deoxyguanosine <=> Guanine + 2-Deoxy-D-ribose 1-phosphate | system | 2.4.2.1, 2.4.2.4 | COCSADRAFT_34304 | -
deoxyinosine:orthophosphate ribosyltransferase | Orthophosphate + Deoxyinosine <=> Hypoxanthine + 2-Deoxy-D-ribose 1-phosphate | system | 2.4.2.1, 2.4.2.4 | COCSADRAFT_34304 | -
inosine:phosphate alpha-D-ribosyltransferase | Orthophosphate + Inosine <=> Hypoxanthine + alpha-D-Ribose 1-phosphate | system | 2.4.2.1 | COCSADRAFT_34304 | -
rxn01375 | H2O + ADP-ribose <=> AMP + alpha-D-Ribose 1-phosphate | system | 3.6.1.21 | COCSADRAFT_37531 | -
guanosine 3'-phosphate phosphohydrolase | H2O + Guanosine 3'-phosphate <=> Orthophosphate + Guanosine | system | 3.1.3.6 | COCSADRAFT_32652 | -
xanthosine-5'-phosphate:ammonia ligase (AMP-forming) | ATP + Ammonia + Xanthosine 5'-phosphate <=> Diphosphate + AMP + GMP | system | 6.3.5.2 | COCSADRAFT_106380 | -
guanosine 3',5'-cyclic phosphate 5'-nucleotidohydrolase | H2O + 3',5'-Cyclic GMP <=> GMP | system | 3.1.4.17, 3.1.4.35 | COCSADRAFT_305722 | -
IMP 1,2-hydrolase (decyclizing) | H2O + IMP <=> 1-(5'-Phosphoribosyl)-5-formamido-4-imidazolecarboxamide | system | 3.5.4.10 | COCSADRAFT_153097 | -
10-formyltetrahydrofolate:5'-phosphoribosyl-5-amino-4-imidazolecarboxamide formyltransferase | 10-Formyltetrahydrofolate + 1-(5'-Phosphoribosyl)-5-amino-4-imidazolecarboxamide <=> Tetrahydrofolate + 1-(5'-Phosphoribosyl)-5-formamido-4-imidazolecarboxamide | system | 2.1.2.3 | COCSADRAFT_153097 | -
10-formyltetrahydrofolate:5'-phosphoribosylglycinamide formyltransferase | 10-Formyltetrahydrofolate + 5'-Phosphoribosylglycinamide <=> Tetrahydrofolate + 5'-Phosphoribosyl-N-formylglycinamide | system | 2.1.2.2 | COCSADRAFT_37591 or COCSADRAFT_32410 or COCSADRAFT_23974 | -
IMP:NAD+ oxidoreductase | H2O + NAD+ + IMP <=> NADH + H+ + Xanthosine 5'-phosphate | system | 1.1.1.205 | COCSADRAFT_32138 | -
xanthosine 5'-phosphate phosphohydrolase | H2O + Xanthosine 5'-phosphate <=> Orthophosphate + Xanthosine | system | 3.1.3.5 | COCSADRAFT_32652 or COCSADRAFT_171381 | -
XTP pyrophosphohydrolase; | H2O + XTP <=> Diphosphate + Xanthosine 5'-phosphate | system | 3.6.1.66 | COCSADRAFT_292260 | -
IMP:L-aspartate ligase (GDP-forming) | GTP + L-Aspartate + IMP <=> Orthophosphate + GDP + N6-(1,2-Dicarboxyethyl)-AMP | system | 6.3.4.4 | COCSADRAFT_196776 | -
N6-(1,2-dicarboxyethyl)AMP AMP-lyase (fumarate-forming) | N6-(1,2-Dicarboxyethyl)-AMP <=> AMP + Fumarate | system | 4.3.2.2 | COCSADRAFT_177842 | -
1-(5'-phosphoribosyl)-5-amino-4-(N-succinocarboxamide)-imidazole AMP-lyase | 1-(5'-Phosphoribosyl)-5-amino-4-(N-succinocarboxamide)-imidazole <=> Fumarate + 1-(5'-Phosphoribosyl)-5-amino-4-imidazolecarboxamide | system | 4.3.2.2 | COCSADRAFT_177842 | -
adenosine 5'-monophosphate phosphohydrolase | H2O + AMP <=> Orthophosphate + Adenosine | system | 3.1.3.5 | COCSADRAFT_32652 or COCSADRAFT_171381 | -
ATP:adenosine 5'-phosphotransferase | ATP + Adenosine <=> ADP + AMP | system | 2.7.1.20 | COCSADRAFT_41848 | -
adenosine 3'-phosphate phosphohydrolase | H2O + 3'-AMP <=> Orthophosphate + Adenosine | system | 3.1.3.6 | COCSADRAFT_32652 | -
P1,P3-bis(5'-adenosyl)-triphosphate adenylohydrolase | H2O + P1,P3-Bis(5'-adenosyl) triphosphate <=> ADP + AMP | system | 3.6.1.29 | COCSADRAFT_120120 or COCSADRAFT_36151 | -
ATP:GDP phosphotransferase | ATP + GDP <=> ADP + GTP | system | 2.7.4.6 | COCSADRAFT_23633 | -
GTP phosphohydrolase | H2O + GTP <=> Orthophosphate + GDP | system | 3.6.1.5, 3.6.5.1, 3.6.5.2, 3.6.5.3 | COCSADRAFT_214433 or COCSADRAFT_316336 | -
GTP diphosphate-lyase (cyclizing; 3',5'-cyclic-GMP-forming) | GTP <=> Diphosphate + 3',5'-Cyclic GMP | system | 4.6.1.1, 4.6.1.2 | COCSADRAFT_296563 or COCSADRAFT_40783 or COCSADRAFT_171091 or COCSADRAFT_149829 | -
ATP:dAMP phosphotransferase | ATP + dAMP <=> ADP + dADP | system | 2.7.4.3, 2.7.4.11 | COCSADRAFT_102093 or COCSADRAFT_82406 | -
ATP:dADP phosphotransferase | ATP + dADP <=> ADP + dATP | system | 2.7.4.6 | COCSADRAFT_23633 | -
2'-deoxyadenosine 5'-diphosphate:oxidized-thioredoxin 2'-oxidoreductase | H2O + dADP + Thioredoxin disulfide <=> ADP + Thioredoxin | system | 1.17.4.1 | COCSADRAFT_33284 or COCSADRAFT_181130 | -
2'-deoxyguanosine 5'-diphosphate:oxidized-thioredoxin 2'-oxidoreductase | H2O + Thioredoxin disulfide + dGDP <=> GDP + Thioredoxin | system | 1.17.4.1 | COCSADRAFT_33284 or COCSADRAFT_181130 | -
2'-deoxyguanosine 5'-monophosphate phosphohydrolase | H2O + dGMP <=> Orthophosphate + Deoxyguanosine | system | 3.1.3.5, 3.1.3.89 | COCSADRAFT_32652 or COCSADRAFT_172510 or COCSADRAFT_171381 | -
2'-deoxyadenosine 5'-monophosphate phosphohydrolase | H2O + dAMP <=> Orthophosphate + Deoxyadenosine | system | 3.1.3.5, 3.1.3.89 | COCSADRAFT_32652 or COCSADRAFT_172510 or COCSADRAFT_171381 | -
deoxyadenosine aminohydrolase | H2O + Deoxyadenosine <=> Ammonia + Deoxyinosine | system | 3.5.4.4 | COCSADRAFT_116142 or COCSADRAFT_184911 | -
ATP:dGMP phosphotransferase | ATP + dGMP <=> ADP + dGDP | system | 2.7.4.8, 2.7.4.12 | COCSADRAFT_167652 | -
ATP:dGDP phosphotransferase | ATP + dGDP <=> ADP + dGTP | system | 2.7.4.6 | COCSADRAFT_23633 | -
(S)-allantoin amidohydrolase | H2O + (S)-Allantoin <=> Allantoate | system | 3.5.2.5 | COCSADRAFT_171747 or XP_007705919.1 | -
allantoate amidinohydrolase | H2O + Allantoate <=> Urea + (S)-Ureidoglycolate | system | 3.5.3.4 | COCSADRAFT_113354 | -
(S)-ureidoglycolate urea-lyase (glyoxylate-forming) | (S)-Ureidoglycolate <=> Glyoxylate + Urea | system | 4.3.2.3 | COCSADRAFT_33794 | -
(S)-ureidoglycolate amidohydrolase (decarboxylating) | H2O + (S)-Ureidoglycolate <=> CO2 + 2 Ammonia + Glyoxylate | system | 3.5.1.116 | COCSADRAFT_41102 or COCSADRAFT_75907 | -
urea amidohydrolase | 2 H2O + Urea <=> 2 Ammonia + HCO3- | system | 3.5.1.5 | COCSADRAFT_164437 | -
allantoate amidinohydrolase (decarboxylating) | H2O + Allantoate <=> CO2 + Ammonia + (S)-Ureidoglycine | system | 3.5.3.9 | COCSADRAFT_41102 or COCSADRAFT_75907 | -
guanosine 3'-diphosphate 5'-triphosphate 5'-phosphohydrolase | H2O + Guanosine 3'-diphosphate 5'-triphosphate <=> Orthophosphate + Guanosine 3',5'-bis(diphosphate) | system | 3.6.1.11, 3.6.1.40 | COCSADRAFT_284947 | -
ATP:dIDP phosphotransferase | ATP + dIDP <=> ADP + dITP | system | 2.7.4.6 | COCSADRAFT_23633 | -
2'-deoxyinosine-5'-triphosphate pyrophosphohydrolase; | H2O + dITP => Diphosphate + 2'-Deoxyinosine 5'-phosphate | system | 3.6.1.66 | COCSADRAFT_292260 | -
5-phospho-D-ribosylamine:glycine ligase (ADP-forming) | ATP + Glycine + 5-Phosphoribosylamine <=> ADP + Orthophosphate + 5'-Phosphoribosylglycinamide | system | 6.3.4.13 | COCSADRAFT_32410 or COCSADRAFT_23974 | -
1-(5-phosphoribosyl)-5-amino-4-carboxyimidazole:L-aspartate ligase (ADP-forming) | ATP + L-Aspartate + 1-(5-Phospho-D-ribosyl)-5-amino-4-imidazolecarboxylate <=> ADP + Orthophosphate + 1-(5'-Phosphoribosyl)-5-amino-4-(N-succinocarboxamide)-imidazole | system | 6.3.2.6 | COCSADRAFT_87180 | -
dGMP:L-aspartate ligase (ADP-forming) | ATP + L-Aspartate + dGMP => ADP + Orthophosphate + N6-Succino-2-amino-2'-deoxyadenylate | system | 6.3.4.25 | - | -
adenylosuccinate lyase | N6-Succino-2-amino-2'-deoxyadenylate => Fumarate + dZMP | system | 4.3.2.2 | COCSADRAFT_177842 | -
guanylate kinase | ATP + dZMP => ADP + dZDP | system | 2.7.4.8 | COCSADRAFT_167652 | -
nucleoside-diphosphate kinase | ATP + dZDP => ADP + dZTP | system | 2.7.4.6 | COCSADRAFT_23633 | -
ITP phosphohydrolase | H2O + ITP <=> Orthophosphate + IDP | system | 3.6.1.5, 3.6.1.73 | COCSADRAFT_214433 or COCSADRAFT_316336 | -
ATP:IDP phosphotransferase | ATP + IDP <=> ADP + ITP | system | 2.7.4.6 | COCSADRAFT_23633 | -

Genes: COCSADRAFT_214433, COCSADRAFT_316336, COCSADRAFT_120120, COCSADRAFT_296563, COCSADRAFT_37662, COCSADRAFT_170179, COCSADRAFT_102093, COCSADRAFT_82406, COCSADRAFT_338729, COCSADRAFT_32652, COCSADRAFT_171381, COCSADRAFT_41848, COCSADRAFT_36151, COCSADRAFT_213408, COCSADRAFT_305722, COCSADRAFT_23633, COCSADRAFT_167652, COCSADRAFT_40783, COCSADRAFT_171091, COCSADRAFT_149829, COCSADRAFT_41102, COCSADRAFT_75907, COCSADRAFT_39180, COCSADRAFT_139224, COCSADRAFT_292260, COCSADRAFT_33794, COCSADRAFT_77679, COCSADRAFT_167009, COCSADRAFT_38355, COCSADRAFT_37660, COCSADRAFT_166070, COCSADRAFT_94319, COCSADRAFT_124799, COCSADRAFT_35048, COCSADRAFT_207761, COCSADRAFT_177842, COCSADRAFT_149090, COCSADRAFT_153097, COCSADRAFT_32138, COCSADRAFT_237446, COCSADRAFT_196776, COCSADRAFT_106380, COCSADRAFT_116142, COCSADRAFT_184911, COCSADRAFT_34304, COCSADRAFT_39635, COCSADRAFT_105648, COCSADRAFT_172265, COCSADRAFT_40171, COCSADRAFT_37531, COCSADRAFT_172510, COCSADRAFT_33284, COCSADRAFT_181130, COCSADRAFT_124032, COCSADRAFT_113354, COCSADRAFT_171747, XP_007705919.1, COCSADRAFT_284947, COCSADRAFT_32410, COCSADRAFT_23974, COCSADRAFT_37238, COCSADRAFT_37591, COCSADRAFT_168415, COCSADRAFT_87180, XP_007704531.1, COCSADRAFT_167000, COCSADRAFT_164437

Subsystem: Purine metabolism